Organism: Setaria italica
Source: MapMan bin assignment (PLAZA 5.0)

Genes assigned to this bin (1):
- Seita.7G160800

MapMan bin: Protein biosynthesis > translation elongation > eEF2 mRNA-translocation factor activity > regulatory eEF2 diphthamide-modification > diphthine amidation accessory protein (DPH7)
Identifier: 17.5.2.2.7
Parent bin: Protein biosynthesis > translation elongation > eEF2 mRNA-translocation factor activity > regulatory eEF2 diphthamide-modification
